MapMan bin: Nucleotide metabolism > purines > extracellular ATP > nucleoside hydrolase (NSH3)
Species: Miscanthus sinensis
Database: MapMan bin assignment (PLAZA 5.0)
Identifier: 6.1.6.4
Parent bin: Nucleotide metabolism > purines > extracellular ATP

Genes assigned to this bin (5):
- Misin09G047100
- Misin16G136300
- Misin16G136400
- Misin16G136500
- Misin17G137300
